A KEGG organism pathway
Organism: Carcharhinus amblyrhynchos (grey reef shark)
The steps and any description are KEGG's general ones. This genome's genes are matched to them by orthology.
Only part of this genome's gene assignments is listed here.

## Reactions
Urocanate => 4-Imidazolone-5-propanoate. 4-Imidazolone-5-propanoate <=> Urocanate + H2O (R02914, EC 4.2.1.49). Catalysed by urocanate hydratase: uroc1 (145362910).

This pathway is Histidine metabolism - Carcharhinus amblyrhynchos (grey reef shark).
KEGG pathway camb00340
Class: Metabolism > Amino acid metabolism
